XMP biosynthesis via salvage pathway in Brevibacillus fluminis

Class: Purine metabolism. Proteins placed by automatic annotation (unreviewed entries).

Sub-pathway: XMP from xanthine
Step 1 of 1: xanthine phosphoribosyltransferase (EC 2.4.2.22). Genes: xpt (EDM56_16545, A0A3M8DH07)
  XMP + diphosphate = xanthine + 5-phospho-alpha-D-ribose 1-diphosphate [RHEA:10800]
